A KEGG organism pathway
Organism: Geovibrio thiophilus (Prokaryotes > Bacteria > Deferribacterota > Geovibrio)
The steps and any description are KEGG's general ones. This genome's genes are matched to them by orthology.

## Reaction sequence 1 (genes listed for only part of it)
1) Acetyl-CoA + Oxaloacetate <=> Citrate. Citrate + CoA <=> Acetyl-CoA + H2O + Oxaloacetate (R00351, EC 2.3.3.1). Catalysed by citrate synthase: EP073_11180.
2) Citrate <=> Isocitrate. Citrate <=> cis-Aconitate + H2O (R01325, EC 4.2.1.3). Catalysed by aconitate hydratase: acnA (EP073_07180); aconitate hydratase 2 / 2-methylisocitrate dehydratase: acnB (EP073_12335). Then: Isocitrate <=> cis-Aconitate + H2O (R01900, EC 4.2.1.3). Catalysed by aconitate hydratase: acnA; aconitate hydratase 2 / 2-methylisocitrate dehydratase: acnB. Alternatively: Citrate <=> Isocitrate (R01324, EC 4.2.1.3). Catalysed by aconitate hydratase: acnA; aconitate hydratase 2 / 2-methylisocitrate dehydratase: acnB.
3) Isocitrate => 2-Oxoglutarate. Isocitrate + NADP+ <=> Oxalosuccinate + NADPH + H+ (R01899, EC 1.1.1.42). Catalysed by isocitrate dehydrogenase: EP073_04080. Then: Oxalosuccinate <=> 2-Oxoglutarate + CO2 (R00268, EC 1.1.1.42). Catalysed by isocitrate dehydrogenase: EP073_04080. Alternatively: Isocitrate + NADP+ <=> 2-Oxoglutarate + CO2 + NADPH + H+ (R00267, EC 1.1.1.42). Catalysed by isocitrate dehydrogenase: EP073_04080.
4) 2-Oxoglutarate + Enzyme N6-(lipoyl)lysine => [Dihydrolipoyllysine-residue succinyltransferase] S-succinyldihydrolipoyllysine. Reaction R00621 then R03316 or R01700. No gene is listed for this step.
5) [Dihydrolipoyllysine-residue succinyltransferase] S-succinyldihydrolipoyllysine <=> Succinyl-CoA + Enzyme N6-(dihydrolipoyl)lysine. Reaction R02570. No gene is listed for this step.
6) Enzyme N6-(dihydrolipoyl)lysine <=> Enzyme N6-(lipoyl)lysine. Enzyme N6-(dihydrolipoyl)lysine + NAD+ <=> Enzyme N6-(lipoyl)lysine + NADH + H+ (R07618, EC 1.8.1.4). Catalysed by dihydrolipoyl dehydrogenase: EP073_07555.
* Alternative to steps 4-5: 2-Oxoglutarate <=> Succinyl-CoA. 2 Reduced ferredoxin + Succinyl-CoA + CO2 + 2 H+ <=> 2 Oxidized ferredoxin + 2-Oxoglutarate + CoA (R01197, EC 1.2.7.11, 1.2.7.3). Catalysed by 2-oxoglutarate/2-oxoacid ferredoxin oxidoreductase subunit alpha: vorB (EP073_01955), EP073_09855, EP073_12310; 2-oxoglutarate/2-oxoacid ferredoxin oxidoreductase subunit beta: EP073_01960, EP073_09850, EP073_12305; 2-oxoglutarate ferredoxin oxidoreductase subunit delta: EP073_01950, EP073_12315; 2-oxoglutarate ferredoxin oxidoreductase subunit gamma: EP073_01965, EP073_12300.
7) Succinyl-CoA <=> Succinate. ATP + Succinate + CoA <=> ADP + Orthophosphate + Succinyl-CoA (R00405, EC 6.2.1.5). Catalysed by succinyl-CoA synthetase alpha subunit: sucD (EP073_12320); succinyl-CoA synthetase beta subunit: EP073_12325.
8) Succinate <=> Fumarate. Quinone + Succinate <=> Hydroquinone + Fumarate (R02164, EC 1.3.5.1). Catalysed by succinate dehydrogenase flavoprotein subunit: sdhA (EP073_05240); succinate dehydrogenase iron-sulfur subunit: EP073_05235; succinate dehydrogenase cytochrome b subunit: EP073_05250; succinate dehydrogenase membrane anchor subunit: EP073_05245.
9) Fumarate <=> (S)-Malate. (S)-Malate <=> Fumarate + H2O (R01082, EC 4.2.1.2). Catalysed by fumarate hydratase, class I: EP073_12375; fumarate hydratase subunit beta: EP073_12380; fumarate hydratase, class II: fumC (EP073_12370).
10) (S)-Malate <=> Oxaloacetate. (S)-Malate + NAD+ <=> Oxaloacetate + NADH + H+ (R00342, EC 1.1.1.37). Catalysed by malate dehydrogenase: mdh (EP073_12330).

## Further reactions
* Pyruvate <=> Acetyl-CoA. 2 Reduced ferredoxin + Acetyl-CoA + CO2 + 2 H+ <=> 2 Oxidized ferredoxin + Pyruvate + CoA (R01196, EC 1.2.7.1, 1.2.7.11). Catalysed by 2-oxoglutarate/2-oxoacid ferredoxin oxidoreductase subunit alpha: vorB, EP073_09855, EP073_12310; 2-oxoglutarate/2-oxoacid ferredoxin oxidoreductase subunit beta: EP073_01960, EP073_09850, EP073_12305; pyruvate-ferredoxin/flavodoxin oxidoreductase: nifJ (EP073_08165).
* Oxaloacetate => Phosphoenolpyruvate. ATP + Oxaloacetate <=> ADP + Phosphoenolpyruvate + CO2 (R00341, EC 4.1.1.49). Catalysed by phosphoenolpyruvate carboxykinase (ATP): pckA (EP073_10145).
* Pyruvate => Oxaloacetate. ATP + Pyruvate + HCO3- <=> ADP + Orthophosphate + Oxaloacetate (R00344, EC 6.4.1.1). Catalysed by pyruvate carboxylase: EP073_05450.

This pathway is Citrate cycle (TCA cycle) - Geovibrio thiophilus.
KEGG pathway gtl00020
Class: Metabolism > Carbohydrate metabolism

The citrate cycle (TCA cycle, Krebs cycle) is an important aerobic pathway for the final steps of the oxidation of carbohydrates and fatty acids. The cycle starts with acetyl-CoA, the activated form of acetate, derived from glycolysis and pyruvate oxidation for carbohydrates and from beta oxidation of fatty acids. The two-carbon acetyl group in acetyl-CoA is transferred to the four-carbon compound of oxaloacetate to form the six-carbon compound of citrate. In a series of reactions two carbons in citrate are oxidized to CO2 and the reaction pathway supplies NADH for use in the oxidative phosphorylation and other metabolic processes. The pathway also supplies important precursor metabolites including 2-oxoglutarate. At the end of the cycle the remaining four-carbon part is transformed back to oxaloacetate. According to the genome sequence data, many organisms seem to lack genes for the full cycle, but contain genes for specific segments.

## Modules complete in this genome
* Citrate cycle, first carbon oxidation, oxaloacetate => 2-oxoglutarate (M00010)
* Citrate cycle, second carbon oxidation, 2-oxoglutarate => oxaloacetate (M00011)
* Gluconeogenesis, oxaloacetate => fructose-6P (M00003)
* Citrate cycle (TCA cycle, Krebs cycle) (M00009)
* Pyruvate oxidation, pyruvate => acetyl-CoA (M00307)
